Pathway: beta-Alanine metabolism - Pistacia vera (pistachio)
KEGG pathway pvy00410
Organism: Pistacia vera (pistachio) (Eukaryotes > Plants > Eudicots > Sumac family)
The steps and any description are KEGG's general ones. This genome's genes are matched to them by orthology.
Class: Metabolism > Metabolism of other amino acids

[Pyrimidine degradation, uracil => beta-alanine, thymine => 3-aminoisobutanoate (module M00046, complete in this genome)]
Step 1: Uracil <=> 5,6-Dihydrouracil. 5,6-Dihydrouracil + NADP+ <=> Uracil + NADPH + H+ (R00978, EC 1.3.1.2). Catalysed by dihydropyrimidine dehydrogenase (NADP+): 116137926.
Step 2: 5,6-Dihydrouracil <=> 3-Ureidopropionate. 5,6-Dihydrouracil + H2O <=> 3-Ureidopropionate (R02269, EC 3.5.2.2). Catalysed by dihydropyrimidinase: 116126770.
Step 3: 3-Ureidopropionate <=> beta-Alanine. 3-Ureidopropionate + H2O <=> beta-Alanine + CO2 + Ammonia (R00905, EC 3.5.1.6). Catalysed by beta-ureidopropionase: 116106473, 116143050.
Step 4: New starting compound: Thymine => (R)-5,6-Dihydrothymine. (R)-5,6-Dihydrothymine + NADP+ <=> Thymine + NADPH + H+ (R01415, EC 1.3.1.2). Catalysed by dihydropyrimidine dehydrogenase (NADP+): 116137926.
Step 5: (R)-5,6-Dihydrothymine => (R)-3-Ureidoisobutyrate. (R)-5,6-Dihydrothymine + H2O <=> (R)-3-Ureidoisobutyrate (R03055, EC 3.5.2.2). Catalysed by dihydropyrimidinase: 116126770.
Step 6: (R)-3-Ureidoisobutyrate => (R)-3-Amino-2-methylpropanoate. (R)-3-Ureidoisobutyrate + H2O <=> (R)-3-Amino-2-methylpropanoate + CO2 + Ammonia (R04666, EC 3.5.1.6). Catalysed by beta-ureidopropionase: 116106473, 116143050.

[Malonate semialdehyde pathway, propanoyl-CoA => acetyl-CoA (module M00013, partly present)]
Step 1: Propanoyl-CoA <=> Propenoyl-CoA. Reaction R04432 or R12356. No gene is listed for this step.
Step 2: Propenoyl-CoA <=> 3-Hydroxypropionyl-CoA. 3-Hydroxypropionyl-CoA <=> Propenoyl-CoA + H2O (R03045, EC 4.2.1.17). Catalysed by enoyl-CoA hydratase: 116115774.
Step 3: 3-Hydroxypropionyl-CoA <=> 3-Hydroxypropanoate. 3-Hydroxypropanoate + CoA <=> 3-Hydroxypropionyl-CoA + H2O (R03158, EC 3.1.2.4). Catalysed by 3-hydroxyisobutyryl-CoA hydrolase: 116114792, 116115118, 116118137, 116121977, 116134238, 116138060.
Step 4: 3-Hydroxypropanoate <=> 3-Oxopropanoate. 3-Hydroxypropanoate + NAD+ <=> 3-Oxopropanoate + NADH + H+ (R01608, EC 1.1.1.59). Catalysed by 3-hydroxyisobutyrate/3-hydroxypropionate dehydrogenase: 116107382.
Step 5: 3-Oxopropanoate => Acetyl-CoA. 3-Oxopropanoate + CoA + NAD+ <=> Acetyl-CoA + CO2 + NADH + H+ (R00705, EC 1.2.1.18, 1.2.1.27). Catalysed by malonate-semialdehyde dehydrogenase (acetylating) / methylmalonate-semialdehyde dehydrogenase: 116140481, 116143846. Alternatively: 3-Oxopropanoate + CoA + NADP+ <=> Acetyl-CoA + CO2 + NADPH + H+ (R00706, EC 1.2.1.18). Catalysed by malonate-semialdehyde dehydrogenase (acetylating) / methylmalonate-semialdehyde dehydrogenase: 116140481, 116143846.

[Further reactions]
  beta-Alanine => Pantothenate. ATP + (R)-Pantoate + beta-Alanine <=> AMP + Diphosphate + Pantothenate (R02473, EC 6.3.2.1). Catalysed by pantoate--beta-alanine ligase: 116136811.
  L-Aspartate => beta-Alanine. L-Aspartate <=> beta-Alanine + CO2 (R00489, EC 4.1.1.15). Catalysed by glutamate decarboxylase: 116113526, 116122154, 116131519, 116142191.
  Malonyl-CoA => Acetyl-CoA. Malonyl-CoA <=> Acetyl-CoA + CO2 (R00233, EC 4.1.1.9). Catalysed by malonyl-CoA decarboxylase: 116118263.
  Spermine => Spermidine + 3-Aminopropanal. Spermine + Oxygen + H2O <=> Spermidine + 3-Aminopropanal + Hydrogen peroxide (R09076, EC 1.5.3.16, 1.5.3.17). Catalysed by spermine oxidase: 116119262; polyamine oxidase: 116132187; polyamine oxidase: 116114956, 116117567, 116124566.
  3-Aminopropanal => beta-Alanine. 3-Aminopropanal + NAD+ + H2O <=> beta-Alanine + NADH + H+ (R00904, EC 1.2.1.3). Catalysed by aldehyde dehydrogenase (NAD+): 116108488, 116112922, 116118005, 116118956, 116121347, 116122879, 116131598, 116135665; aldehyde dehydrogenase family 7 member A1: 116120273.
  Spermidine => 1,3-Diaminopropane + 4-Aminobutyraldehyde. Spermidine + Oxygen + H2O <=> 1,3-Diaminopropane + 4-Aminobutyraldehyde + Hydrogen peroxide (R01914, EC 1.5.3.14). Catalysed by polyamine oxidase: 116132187.
  4-Aminobutyraldehyde => 4-Aminobutanoate. 4-Aminobutyraldehyde + NAD+ + H2O <=> 4-Aminobutanoate + NADH + H+ (R02549, EC 1.2.1.3). Catalysed by aldehyde dehydrogenase (NAD+): 116108488, 116112922, 116118005, 116118956, 116121347, 116122879, 116131598, 116135665; aldehyde dehydrogenase family 7 member A1: 116120273.
  1,3-Diaminopropane => 3-Aminopropanal. 1,3-Diaminopropane + Oxygen + H2O <=> 3-Aminopropanal + Ammonia + Hydrogen peroxide (R03139, EC 1.4.3.21). Catalysed by primary-amine oxidase: 116113826, 116118600, 116119612, 116119681, 116125398, 116125409, 116128760, 116130502, 116130520, 116144840.
  Spermidine => 3-Aminopropanal. Spermidine + Oxygen + H2O <=> Putrescine + 3-Aminopropanal + Hydrogen peroxide (R09077, EC 1.5.3.17). Catalysed by polyamine oxidase: 116114956, 116117567, 116124566.

[Other genes on the map]
  116105616: peroxisomal acyl-coenzyme
  116106210: acyl-coenzyme
  116107756: acyl-coenzyme
  116115199: acyl-coenzyme
  116132368: peroxisomal acyl-coenzyme
  116132435: acyl-coenzyme
  116140657: acyl-coenzyme
  116140737: acyl-coenzyme

[Modules complete in this genome]
  Pyrimidine degradation, uracil => beta-alanine, thymine => 3-aminoisobutanoate (M00046)
